L-arginine biosynthesis in Luteimonas cucumeris

Class: Amino-acid biosynthesis. Proteins placed by automatic annotation (unreviewed entries).

Sub-pathway: N(2)-acetyl-L-ornithine from L-glutamate
Step 2 of 4: acetylglutamate kinase (EC 2.7.2.8). Genes: IP90_01405 (A0A562L7E3)
  N-acetyl-L-glutamate + ATP = N-acetyl-L-glutamyl 5-phosphate + ADP [RHEA:14629]
Step 3 of 4: N-acetyl-gamma-glutamyl-phosphate reductase (EC 1.2.1.38). Genes: argC (IP90_01406, A0A562L7I1)
  N-acetyl-L-glutamate 5-semialdehyde + phosphate + NADP(+) = N-acetyl-L-glutamyl 5-phosphate + NADPH + H(+) [RHEA:21588]
Step 4 of 4: acetylornithine transaminase (EC 2.6.1.11). Genes: argD (IP90_00426, A0A562LEX1)
  N(2)-acetyl-L-ornithine + 2-oxoglutarate = N-acetyl-L-glutamate 5-semialdehyde + L-glutamate [RHEA:18049]

Sub-pathway: carbamoyl phosphate from bicarbonate
Step 1 of 1: carbamoyl-phosphate synthase (glutamine-hydrolyzing) (EC 6.3.5.5). Genes: carA (IP90_01611, A0A562L878)
  hydrogencarbonate + L-glutamine + 2 ATP + H2O = carbamoyl phosphate + L-glutamate + 2 ADP + phosphate + 2 H(+) [RHEA:18633]
  L-glutamine + H2O = L-glutamate + NH4(+) [RHEA:15889]
Step 1 of 1: carbamoyl-phosphate synthase (glutamine-hydrolyzing) (EC 6.3.5.5); carbamoyl-phosphate synthase (ammonia) (EC 6.3.4.16). Genes: carB (IP90_01612, A0A562L8D9)
  hydrogencarbonate + L-glutamine + 2 ATP + H2O = carbamoyl phosphate + L-glutamate + 2 ADP + phosphate + 2 H(+) [RHEA:18633]
  hydrogencarbonate + NH4(+) + 2 ATP = carbamoyl phosphate + 2 ADP + phosphate + 2 H(+) [RHEA:18029]

Sub-pathway: L-arginine from L-ornithine and carbamoyl phosphate
Step 3 of 3: argininosuccinate lyase (EC 4.3.2.1). Genes: argH (IP90_01407, A0A562L808)
  2-(N(omega)-L-arginino)succinate = fumarate + L-arginine [RHEA:24020]

Not placed at a step:
Member: N-acetylornithine carbamoyltransferase (EC 2.1.3.9). Genes: argF' (IP90_01402, A0A562L7F4)
  N(2)-acetyl-L-ornithine + carbamoyl phosphate = N(2)-acetyl-L-citrulline + phosphate + H(+) [RHEA:18609]
Member. Genes: argE' (IP90_01404, A0A562L7J3)
  N(2)-acetyl-L-citrulline + H2O = L-citrulline + acetate [RHEA:61092]
Other members. Genes: IP90_01403 (A0A562L7G6)
